A KEGG organism pathway
Organism: Paraglaciecola psychrophila (Prokaryotes > Bacteria > other Gammaproteobacteria > Paraglaciecola)
Derived from the reference map by orthology, which does not show that the pathway is active here.

## Reaction sequence 1
1. 5-(2-Hydroxyethyl)-4-methylthiazole => 4-Methyl-5-(2-phosphooxyethyl)thiazole. ATP + 5-(2-Hydroxyethyl)-4-methylthiazole <=> ADP + 4-Methyl-5-(2-phosphooxyethyl)thiazole (R04448, EC 2.7.1.50). Catalysed by hydroxyethylthiazole kinase: C427_4773.
2. New starting compound: 4-Amino-5-hydroxymethyl-2-methylpyrimidine => 4-Amino-2-methyl-5-(phosphooxymethyl)pyrimidine. ATP + 4-Amino-5-hydroxymethyl-2-methylpyrimidine <=> ADP + 4-Amino-2-methyl-5-(phosphooxymethyl)pyrimidine (R03471, EC 2.7.1.49). Catalysed by hydroxymethylpyrimidine/phosphomethylpyrimidine kinase: C427_4768; hydroxymethylpyrimidine kinase / phosphomethylpyrimidine kinase / thiamine-phosphate diphosphorylase: C427_5287.
3. 4-Amino-2-methyl-5-(phosphooxymethyl)pyrimidine => 4-Amino-5-hydroxymethyl-2-methylpyrimidine diphosphate. ATP + 4-Amino-2-methyl-5-(phosphooxymethyl)pyrimidine <=> ADP + 4-Amino-5-hydroxymethyl-2-methylpyrimidine diphosphate (R04509, EC 2.7.4.7). Catalysed by hydroxymethylpyrimidine/phosphomethylpyrimidine kinase: C427_4768; hydroxymethylpyrimidine kinase / phosphomethylpyrimidine kinase / thiamine-phosphate diphosphorylase: C427_5287.
4. 4-Amino-5-hydroxymethyl-2-methylpyrimidine diphosphate + 4-Methyl-5-(2-phosphooxyethyl)thiazole => Thiamin monophosphate. 4-Amino-5-hydroxymethyl-2-methylpyrimidine diphosphate + 4-Methyl-5-(2-phosphooxyethyl)thiazole <=> Diphosphate + Thiamin monophosphate (R03223, EC 2.5.1.3). Catalysed by thiamine-phosphate pyrophosphorylase: thiE (C427_4774); hydroxymethylpyrimidine kinase / phosphomethylpyrimidine kinase / thiamine-phosphate diphosphorylase: C427_5287.

## Reaction sequence 2 (genes listed for only part of it)
1. Sulfur-carrier protein => Adenylyl-[sulfur-carrier protein]. Sulfur-carrier protein + ATP <=> Adenylyl-[sulfur-carrier protein] + Diphosphate (R07459, EC 2.7.7.73). Catalysed by sulfur carrier protein ThiS adenylyltransferase: C427_5286.
2. Adenylyl-[sulfur-carrier protein] => Thiocarboxy-[sulfur-carrier protein]. Reaction R07461. No gene is listed for this step.
3. New starting compound: L-Tyrosine => Iminoglycine. L-Tyrosine + S-Adenosyl-L-methionine + Reduced acceptor <=> Iminoglycine + 4-Cresol + 5'-Deoxyadenosine + L-Methionine + Acceptor (R10246, EC 4.1.99.19). Catalysed by 2-iminoacetate synthase: thiH (C427_5283).
4. 1-Deoxy-D-xylulose 5-phosphate + Iminoglycine + Thiocarboxy-[sulfur-carrier protein] => 2-[(2R,5Z)-2-Carboxy-4-methylthiazol-5(2H)-ylidene]ethyl phosphate. 1-Deoxy-D-xylulose 5-phosphate + Iminoglycine + Thiocarboxy-[sulfur-carrier protein] <=> 2-[(2R,5Z)-2-Carboxy-4-methylthiazol-5(2H)-ylidene]ethyl phosphate + Sulfur-carrier protein + 2 H2O (R10247, EC 2.8.1.10). Catalysed by thiazole synthase: C427_5284.
5. 2-[(2R,5Z)-2-Carboxy-4-methylthiazol-5(2H)-ylidene]ethyl phosphate => 2-(2-Carboxy-4-methylthiazol-5-yl)ethyl phosphate. Reaction R09977. No gene is listed for this step.
6. New starting compound: Aminoimidazole ribotide => 4-Amino-2-methyl-5-(phosphooxymethyl)pyrimidine. Aminoimidazole ribotide + S-Adenosyl-L-methionine <=> 4-Amino-2-methyl-5-(phosphooxymethyl)pyrimidine + 5'-Deoxyadenosine + L-Methionine + Formate + CO (R03472, EC 4.1.99.17). Catalysed by phosphomethylpyrimidine synthase: C427_5288.
7. 4-Amino-2-methyl-5-(phosphooxymethyl)pyrimidine => 4-Amino-5-hydroxymethyl-2-methylpyrimidine diphosphate. Reaction R04509 (C427_4768, C427_5287), as in step 3 of reaction sequence 1.
8. 4-Amino-5-hydroxymethyl-2-methylpyrimidine diphosphate + 2-(2-Carboxy-4-methylthiazol-5-yl)ethyl phosphate => Thiamin monophosphate. 4-Amino-5-hydroxymethyl-2-methylpyrimidine diphosphate + 2-(2-Carboxy-4-methylthiazol-5-yl)ethyl phosphate <=> Thiamin monophosphate + Diphosphate + CO2 (R10712, EC 2.5.1.3). Catalysed by thiamine-phosphate pyrophosphorylase: thiE; hydroxymethylpyrimidine kinase / phosphomethylpyrimidine kinase / thiamine-phosphate diphosphorylase: C427_5287.
9. Thiamin monophosphate => Thiamin diphosphate. ATP + Thiamin monophosphate <=> ADP + Thiamin diphosphate (R00617, EC 2.7.4.16). Catalysed by thiamine-monophosphate kinase: C427_3874.

## Further reactions
* Thiamin monophosphate => Thiamine. Thiamin monophosphate + H2O <=> Thiamine + Orthophosphate (R02135, EC 3.1.3.1, 3.1.3.100). Catalysed by alkaline phosphatase: C427_4149, C427_4375; ribosome biogenesis GTPase / thiamine phosphate phosphatase: C427_4485.
* Thiamin diphosphate => Thiamin monophosphate. Thiamin diphosphate + H2O <=> Thiamin monophosphate + Orthophosphate (R00615, EC 3.6.1.-). Catalysed by ribosome biogenesis GTPase / thiamine phosphate phosphatase: C427_4485.
* Thiamin diphosphate => Thiamin triphosphate. Thiamin diphosphate + ADP <=> Thiamin triphosphate + AMP (R11319, EC 2.7.4.3). Catalysed by adenylate kinase: adk (C427_1814).
* Thiamine => 4-Amino-5-hydroxymethyl-2-methylpyrimidine + 5-(2-Hydroxyethyl)-4-methylthiazole. Thiamine + H2O <=> 4-Amino-5-hydroxymethyl-2-methylpyrimidine + 5-(2-Hydroxyethyl)-4-methylthiazole + H+ (R02133, EC 3.5.99.2). Catalysed by thiaminase (transcriptional activator TenA): C427_4772.
* 4-Amino-5-aminomethyl-2-methylpyrimidine => 4-Amino-5-hydroxymethyl-2-methylpyrimidine. 4-Amino-5-aminomethyl-2-methylpyrimidine + H2O <=> 4-Amino-5-hydroxymethyl-2-methylpyrimidine + Ammonia (R09993, EC 3.5.99.2). Catalysed by thiaminase (transcriptional activator TenA): C427_4772.
* D-Glyceraldehyde 3-phosphate + Pyruvate => 1-Deoxy-D-xylulose 5-phosphate. Pyruvate + D-Glyceraldehyde 3-phosphate <=> 1-Deoxy-D-xylulose 5-phosphate + CO2 (R05636, EC 2.2.1.7). Catalysed by 1-deoxy-D-xylulose-5-phosphate synthase: C427_3868.
* [Enzyme]-cysteine + L-Cysteine => [Enzyme]-S-sulfanylcysteine. [Enzyme]-cysteine + L-Cysteine <=> [Enzyme]-S-sulfanylcysteine + L-Alanine (R07460, EC 2.8.1.7). Catalysed by cysteine desulfurase: C427_0419, C427_4116.

The pathway described above: Thiamine metabolism - Paraglaciecola psychrophila
KEGG pathway gps00730
Class: Metabolism > Metabolism of cofactors and vitamins

## Modules complete in this genome
* Thiamine salvage pathway, HMP/HET => TMP (M00899)
